Organism: Schrenkiella parvula
Source: MapMan bin assignment (PLAZA 5.0)

Genes assigned to this bin (1):
- Sp4g14010

MapMan bin: RNA processing > RNA modification > histidine-tRNA maturation > histidine-tRNA guanylyltransferase (ICA)
Identifier: 16.5.10.1
Parent bin: RNA processing > RNA modification > histidine-tRNA maturation
